Organism: Erigeron canadensis
Source: MapMan bin assignment (PLAZA 5.0)

Genes assigned to this bin (2):
- ECA248G3961
- ECA236G3091

MapMan bin: Vesicle trafficking > post-Golgi trafficking > vesicle tethering > TRAPP-II complex-specific components > component TRAPPC13
Identifier: 22.3.4.6.4
Parent bin: Vesicle trafficking > post-Golgi trafficking > vesicle tethering > TRAPP-II complex-specific components
